Efferocytosis - Trichoderma asperellum
KEGG pathway tasp04148
Organism: Trichoderma asperellum (Eukaryotes > Fungi > Ascomycetes > Sordariomycetes)
The steps and any description are KEGG's general ones. This genome's genes are matched to them by orthology.
Class: Cellular Processes > Transport and catabolism

Interactions and regulation (reference wiring, genes placed by orthology):
- TrAFT101_001705 binds TrAFT101_004195.
- TrAFT101_001705 changes state to Phosphatidylserine.
- YPT5 binds TrAFT101_009137 group (TrAFT101_009137, TrAFT101_005788, TrAFT101_004885, TrAFT101_011538, TrAFT101_010374).
- TrAFT101_010182 inhibits TrAFT101_003285.
- TrAFT101_003285 indirectly induces expression of TrAFT101_003475.
- TrAFT101_002527/TrAFT101_010411 changes state to L-Arginine.
- TrAFT101_004885 group (TrAFT101_004885, TrAFT101_011538, TrAFT101_010374, TrAFT101_010137, TrAFT101_003033) binds TrAFT101_008638.

Genes:
- TrAFT101_007801 (36608882): ubiquinol-cytochrome c reductase iron-sulfur subunit [K00411; EC 7.1.1.8]
- TrAFT101_010279 (36609515): lysosomal acid lipase/cholesteryl ester hydrolase [K01052; EC 3.1.1.13]
- AGA1 (36610658): arginase [K01476; EC 3.5.3.1]
- SPE1 (36608188): ornithine decarboxylase [K01581; EC 4.1.1.17]
- TrAFT101_003285 (36616037): mitogen-activated protein kinase 1/3 [K04371; EC 2.7.11.24]
- RAC1C (36607410): Ras-related C3 botulinum toxin substrate 1 [K04392]
- HOG1 (36614656): p38 MAP kinase [K04441; EC 2.7.11.24]
- TrAFT101_010182 (36612789): dual specificity protein phosphatase [K04459; EC 3.1.3.16, 3.1.3.48]
- TrAFT101_006689 (36610326): sphingosine kinase [K04718; EC 2.7.1.91]
- TrAFT101_003475 (36614151): P-type Ca2+ transporter type 2A [K05853; EC 7.2.2.10]
- YPT5 (36612217): Ras-related protein Rab-5B [K07888]
- TrAFT101_008638 (36613689): Ras-related protein Rab-7A [K07897; EC 3.6.5.2]
- TrAFT101_001705 (36607917): phospholipid-transporting ATPase [K14802; EC 7.6.2.1]
- TrAFT101_009137 (36609641): vacuolar protein sorting-associated protein 3 [K20177]
- TrAFT101_005788 (36608485): vacuolar protein sorting-associated protein 8 [K20178]
- TrAFT101_004885 (36613625): vacuolar protein sorting-associated protein 11 [K20179]
- TrAFT101_011538 (36616983): vacuolar protein sorting-associated protein 16 [K20180]
- TrAFT101_010374 (36609489): vacuolar protein sorting-associated protein 18 [K20181]
- TrAFT101_010137 (90967125): Vam6/Vps39-like protein vacuolar protein sorting-associated protein 39 [K20183]
- TrAFT101_003033 (36619258): vacuolar protein sorting-associated protein 41 [K20184]
- TrAFT101_002527 (36607835): solute carrier family 66 (lysosomal lysine-arginine transporter), member 1 [K23678]
- TrAFT101_010411 (36609563): solute carrier family 66 (lysosomal lysine-arginine transporter), member 1 [K23678]
- TrAFT101_004195 (36611405): cell cycle control protein 50 [K26935]
